Alanine, aspartate and glutamate metabolism - Methylobacterium indicum
KEGG pathway mind00250
Organism: Methylobacterium indicum (Prokaryotes > Bacteria > Alphaproteobacteria > Methylobacterium)
Derived from the reference map by orthology, which does not show that the pathway is active here.
Class: Metabolism > Amino acid metabolism

## GABA (gamma-Aminobutyrate) shunt (module M00027, partly present)
1) L-Glutamate => 4-Aminobutanoate. Reaction R00261. No gene is listed for this step.
2) 4-Aminobutanoate <=> Succinate semialdehyde. 4-Aminobutanoate + Pyruvate <=> Succinate semialdehyde + L-Alanine (R10178, EC 2.6.1.96). Catalysed by 4-aminobutyrate---pyruvate transaminase: mvi_00110.
3) Succinate semialdehyde => Succinate. Succinate semialdehyde + NAD+ + H2O <=> Succinate + NADH + H+ (R00713, EC 1.2.1.16). Catalysed by succinate-semialdehyde dehydrogenase / glutarate-semialdehyde dehydrogenase: gabD-1 (mvi_09880), mvi_11480. Alternatively: Succinate semialdehyde + NADP+ + H2O <=> Succinate + NADPH + H+ (R00714, EC 1.2.1.16, 1.2.1.79). Catalysed by succinate-semialdehyde dehydrogenase / glutarate-semialdehyde dehydrogenase: gabD-1, mvi_11480.

## Further reactions
  L-Glutamate <=> Ammonia + 2-Oxoglutarate. L-Glutamate + NAD+ + H2O <=> 2-Oxoglutarate + Ammonia + NADH + H+ (R00243, EC 1.4.1.2). Catalysed by glutamate dehydrogenase: mvi_59640.
  L-Glutamate <=> Ammonia + 2-Oxoglutarate. L-Glutamate + NADP+ + H2O <=> 2-Oxoglutarate + Ammonia + NADPH + H+ (R00248, EC 1.4.1.13). Catalysed by glutamate synthase (NADPH) large chain: gltB_1 (mvi_33960); glutamate synthase (NADPH) small chain: gltD (mvi_33940).
  L-Glutamine + 2-Oxoglutarate => L-Glutamate. 2 L-Glutamate + NADP+ <=> L-Glutamine + 2-Oxoglutarate + NADPH + H+ (R00114, EC 1.4.1.13). Catalysed by glutamate synthase (NADPH) large chain: gltB_1; glutamate synthase (NADPH) small chain: gltD.
  L-Glutamate => L-Glutamine. ATP + L-Glutamate + Ammonia <=> ADP + Orthophosphate + L-Glutamine (R00253, EC 6.3.1.2). Catalysed by glutamine synthetase: glnII (mvi_05190), glnA (mvi_09490).
  L-Glutamine => Ammonia + L-Glutamate. L-Glutamine + H2O <=> L-Glutamate + Ammonia (R00256, EC 3.5.1.2, 3.5.1.38, 6.3.5.5). Catalysed by glutaminase: glsA (mvi_05170); carbamoyl-phosphate synthase large subunit: carB (mvi_35120); carbamoyl-phosphate synthase small subunit: carA (mvi_59240); glutamin-(asparagin-)ase: ansB (mvi_32290); phosphoribosylformylglycinamidine synthase subunit PurQ / glutaminase: purQ (mvi_38410).
  L-Glutamine => Carbamoyl phosphate. 2 ATP + L-Glutamine + HCO3- + H2O <=> 2 ADP + Orthophosphate + L-Glutamate + Carbamoyl phosphate (R00575, EC 6.3.5.5). Catalysed by carbamoyl-phosphate synthase large subunit: carB; carbamoyl-phosphate synthase small subunit: carA.
  L-Glutamine => D-Glucosamine 6-phosphate. L-Glutamine + D-Fructose 6-phosphate <=> L-Glutamate + D-Glucosamine 6-phosphate (R00768, EC 2.6.1.16). Catalysed by glutamine---fructose-6-phosphate transaminase (isomerizing): mvi_62240, glmS (mvi_40760).
  L-Glutamine => 5-Phosphoribosylamine. 5-Phosphoribosylamine + Diphosphate + L-Glutamate <=> L-Glutamine + 5-Phospho-alpha-D-ribose 1-diphosphate + H2O (R01072, EC 2.4.2.14). Catalysed by amidophosphoribosyltransferase: purF (mvi_35650).
  (S)-1-Pyrroline-5-carboxylate <=> L-Glutamate. (S)-1-Pyrroline-5-carboxylate + NAD+ + 2 H2O <=> L-Glutamate + NADH + H+ (R00707, EC 1.2.1.88). Catalysed by RHH-type transcriptional regulator, proline utilization regulon repressor / proline dehydrogenase / delta 1-pyrroline-5-carboxylate dehydrogenase: putA (mvi_39960).
  (S)-1-Pyrroline-5-carboxylate <=> L-Glutamate. (S)-1-Pyrroline-5-carboxylate + NADP+ + 2 H2O <=> L-Glutamate + NADPH + H+ (R00708, EC 1.2.1.88). Catalysed by RHH-type transcriptional regulator, proline utilization regulon repressor / proline dehydrogenase / delta 1-pyrroline-5-carboxylate dehydrogenase: putA.
  L-Alanine => Pyruvate. L-Alanine + Glyoxylate <=> Pyruvate + Glycine (R00369, EC 2.6.1.44). Catalysed by alanine-glyoxylate transaminase / serine-glyoxylate transaminase / serine-pyruvate transaminase: mvi_28930.
  L-Aspartate <=> Oxaloacetate. L-Aspartate + 2-Oxoglutarate <=> Oxaloacetate + L-Glutamate (R00355, EC 2.6.1.1). Catalysed by aspartate aminotransferase: aatA (mvi_31240).
  L-Aspartate => Oxaloacetate. L-Aspartate + H2O + Oxygen <=> Oxaloacetate + Ammonia + Hydrogen peroxide (R00357, EC 1.4.3.16). Catalysed by L-aspartate oxidase: nadB (mvi_03440).
  L-Asparagine => L-Aspartate. L-Asparagine + H2O <=> L-Aspartate + Ammonia (R00485, EC 3.5.1.1, 3.5.1.38). Catalysed by L-asparaginase: mvi_49930; glutamin-(asparagin-)ase: ansB; L-asparaginase / beta-aspartyl-peptidase: mvi_56650.
  L-Aspartate => Fumarate. L-Aspartate <=> Fumarate + Ammonia (R00490, EC 4.3.1.1). Catalysed by aspartate ammonia-lyase: aspA (mvi_35220).
  L-Aspartate <=> L-Asparagine. ATP + L-Aspartate + L-Glutamine + H2O <=> AMP + Diphosphate + L-Asparagine + L-Glutamate (R00578, EC 6.3.5.4). Catalysed by asparagine synthase (glutamine-hydrolysing): mvi_20880.
  L-Aspartate => N6-(1,2-Dicarboxyethyl)-AMP. GTP + IMP + L-Aspartate <=> GDP + Orthophosphate + N6-(1,2-Dicarboxyethyl)-AMP (R01135, EC 6.3.4.4). Catalysed by adenylosuccinate synthase: purA (mvi_16360).
  N6-(1,2-Dicarboxyethyl)-AMP => Fumarate. N6-(1,2-Dicarboxyethyl)-AMP <=> Fumarate + AMP (R01083, EC 4.3.2.2). Catalysed by adenylosuccinate lyase: purB (mvi_16410).
  L-Aspartate => N-Carbamoyl-L-aspartate. Carbamoyl phosphate + L-Aspartate <=> Orthophosphate + N-Carbamoyl-L-aspartate (R01397, EC 2.1.3.2). Catalysed by aspartate carbamoyltransferase catalytic subunit: pyrB (mvi_58200).
  L-Aspartate => N-(L-Arginino)succinate. ATP + L-Citrulline + L-Aspartate <=> AMP + Diphosphate + N-(L-Arginino)succinate (R01954, EC 6.3.4.5). Catalysed by argininosuccinate synthase: argG (mvi_02660).
  N-(L-Arginino)succinate => Fumarate. N-(L-Arginino)succinate <=> Fumarate + L-Arginine (R01086, EC 4.3.2.1). Catalysed by argininosuccinate lyase: argH (mvi_59860).
